IMP biosynthesis via salvage pathway in Bifidobacterium moraviense

Class: Purine metabolism. Proteins placed by automatic annotation (unreviewed entries).

Sub-pathway: IMP from hypoxanthine
Step 1 of 1: hypoxanthine phosphoribosyltransferase (EC 2.4.2.8). Genes: G1C96_0669 (A0A7Y0F2X5)
  GMP + diphosphate = guanine + 5-phospho-alpha-D-ribose 1-diphosphate [RHEA:25424]
  IMP + diphosphate = hypoxanthine + 5-phospho-alpha-D-ribose 1-diphosphate [RHEA:17973]
